Inositol phosphate metabolism - Alteromonas mediterranea U8
KEGG pathway amao00562
Organism: Alteromonas mediterranea U8 (Prokaryotes > Bacteria > other Gammaproteobacteria > Alteromonas)
Projected from a reference pathway through KEGG orthologs, so not all of it need apply to this organism.
Class: Metabolism > Carbohydrate metabolism

[Reactions]
  1D-myo-Inositol 3-phosphate => myo-Inositol. 1D-myo-Inositol 3-phosphate + H2O <=> myo-Inositol + Orthophosphate (R01187, EC 3.1.3.25). Catalysed by myo-inositol-1(or 4)-monophosphatase: I634_13310.
  Inositol 1-phosphate => myo-Inositol. Inositol 1-phosphate + H2O <=> myo-Inositol + Orthophosphate (R01185, EC 3.1.3.25). Catalysed by myo-inositol-1(or 4)-monophosphatase: I634_13310.
  3-Oxopropanoate => Acetyl-CoA. 3-Oxopropanoate + CoA + NAD+ <=> Acetyl-CoA + CO2 + NADH + H+ (R00705, EC 1.2.1.18, 1.2.1.27). Catalysed by malonate-semialdehyde dehydrogenase (acetylating) / methylmalonate-semialdehyde dehydrogenase: I634_15935, I634_16550.
  3-Oxopropanoate => Acetyl-CoA. 3-Oxopropanoate + CoA + NADP+ <=> Acetyl-CoA + CO2 + NADPH + H+ (R00706, EC 1.2.1.18). Catalysed by malonate-semialdehyde dehydrogenase (acetylating) / methylmalonate-semialdehyde dehydrogenase: I634_15935, I634_16550.
  Glycerone phosphate => D-Glyceraldehyde 3-phosphate. D-Glyceraldehyde 3-phosphate <=> Glycerone phosphate (R01015, EC 5.3.1.1). Catalysed by triosephosphate isomerase (TIM): I634_09100.
  myo-Inositol 4-phosphate => myo-Inositol. myo-Inositol 4-phosphate + H2O <=> myo-Inositol + Orthophosphate (R01186, EC 3.1.3.25). Catalysed by myo-inositol-1(or 4)-monophosphatase: I634_13310.
  Phytic acid => D-myo-Inositol 1,2,4,5,6-pentakisphosphate. Phytic acid + H2O <=> D-myo-Inositol 1,2,4,5,6-pentakisphosphate + Orthophosphate (R03371, EC 3.1.3.8). Catalysed by 3-phytase: I634_08175.
